Organism: Struthidea cinerea. Proteins placed by automatic annotation (unreviewed entries).

Sub-pathway: L-serine from 3-phospho-D-glycerate
Step 2 of 3: phosphoserine transaminase (EC 2.6.1.52). Genes: Psat1 (STRCIN_R10333, A0A7K8FEI9)
  O-phospho-L-serine + 2-oxoglutarate = 3-phosphooxypyruvate + L-glutamate [RHEA:14329]
Step 3 of 3: phosphoserine phosphatase (EC 3.1.3.3). Genes: Psph (STRCIN_R02318, A0A7K8FYZ8)
  O-phospho-L-serine + H2O = L-serine + phosphate [RHEA:21208]
  O-phospho-D-serine + H2O = D-serine + phosphate [RHEA:24873]

Pathway: L-serine biosynthesis (amino-acid biosynthesis) in Struthidea cinerea.
